Prostaglandin biosynthesis in Origma solitaria

Class: Lipid metabolism. Proteins placed by automatic annotation (unreviewed entries).

Member. Genes: Ptgs1 (ORISOL_R00154, A0A7K6D8L4)
  (9Z,12Z)-octadecadienoate + AH2 + O2 = (9R)-hydroxy-(10E,12Z)-octadecadienoate + A + H2O [RHEA:75447]
  (9Z,12Z)-octadecadienoate + AH2 + O2 = (9S)-hydroxy-(10E,12Z)-octadecadienoate + A + H2O [RHEA:75459]
  (9Z,12Z)-octadecadienoate + AH2 + O2 = (13S)-hydroxy-(9Z,11E)-octadecadienoate + A + H2O [RHEA:75451]
  (9Z,12Z)-octadecadienoate + AH2 + O2 = (13R)-hydroxy-(9Z,11E)-octadecadienoate + A + H2O [RHEA:75455]
Member. Genes: Ptgs2 (ORISOL_R14744, A0A7K6DTC6)
  (9Z,12Z)-octadecadienoate + AH2 + O2 = (13S)-hydroxy-(9Z,11E)-octadecadienoate + A + H2O [RHEA:75451]
  (9Z,12Z)-octadecadienoate + AH2 + O2 = (13R)-hydroxy-(9Z,11E)-octadecadienoate + A + H2O [RHEA:75455]
  (9Z,12Z)-octadecadienoate + AH2 + O2 = (9S)-hydroxy-(10E,12Z)-octadecadienoate + A + H2O [RHEA:75459]
  (9Z,12Z)-octadecadienoate + AH2 + O2 = (9R)-hydroxy-(10E,12Z)-octadecadienoate + A + H2O [RHEA:75447]
